MapMan bin: Amino acid metabolism > degradation > arginine > arginase
Species: Cucumis sativus L.
Database: MapMan bin assignment (PLAZA 5.0)
Identifier: 4.2.1.1
Parent bin: Amino acid metabolism > degradation > arginine

Genes assigned to this bin (1):
- CsaV3_6G006290
